A KEGG organism pathway
Organism: Microbacterium aurantiacum (Prokaryotes > Bacteria > Actinomycetota > Microbacterium)
The steps and any description are KEGG's general ones. This genome's genes are matched to them by orthology.
Only part of this genome's gene assignments is listed here.

[Reaction sequence 1]
(1) Pantothenate => D-4'-Phosphopantothenate. ATP + Pantothenate <=> ADP + D-4'-Phosphopantothenate (R03018, EC 2.7.1.33). Catalysed by type I pantothenate kinase: A8L33_06495.
(2) D-4'-Phosphopantothenate => (R)-4'-Phosphopantothenoyl-L-cysteine. CTP + D-4'-Phosphopantothenate + L-Cysteine <=> CMP + Diphosphate + (R)-4'-Phosphopantothenoyl-L-cysteine (R04231, EC 6.3.2.5). Catalysed by phosphopantothenoylcysteine decarboxylase / phosphopantothenate---cysteine ligase: A8L33_08280.
(3) (R)-4'-Phosphopantothenoyl-L-cysteine => Pantetheine 4'-phosphate. (R)-4'-Phosphopantothenoyl-L-cysteine <=> Pantetheine 4'-phosphate + CO2 (R03269, EC 4.1.1.36). Catalysed by phosphopantothenoylcysteine decarboxylase / phosphopantothenate---cysteine ligase: A8L33_08280.
(4) Pantetheine 4'-phosphate <=> Dephospho-CoA. ATP + Pantetheine 4'-phosphate <=> Diphosphate + Dephospho-CoA (R03035, EC 2.7.7.3). Catalysed by pantetheine-phosphate adenylyltransferase: A8L33_11470.
(5) Dephospho-CoA => CoA. ATP + Dephospho-CoA <=> ADP + CoA (R00130, EC 2.7.1.24). Catalysed by dephospho-CoA kinase: A8L33_09415.

[Reaction sequence 2 (genes listed for only part of it)]
(1) L-Valine <=> 3-Methyl-2-oxobutanoic acid. L-Valine + 2-Oxoglutarate <=> 3-Methyl-2-oxobutanoic acid + L-Glutamate (R01214, EC 2.6.1.42). Catalysed by branched-chain amino acid aminotransferase: A8L33_11590.
(2) 3-Methyl-2-oxobutanoic acid => 2-Dehydropantoate. 5,10-Methylenetetrahydrofolate + 3-Methyl-2-oxobutanoic acid + H2O <=> Tetrahydrofolate + 2-Dehydropantoate (R01226, EC 2.1.2.11). Catalysed by 3-methyl-2-oxobutanoate hydroxymethyltransferase: A8L33_00945.
(3) 2-Dehydropantoate <=> (R)-Pantoate. Reaction R02472.
(4) New starting compound: L-Aspartate => beta-Alanine. Reaction R00489.
(5) (R)-Pantoate + beta-Alanine => Pantothenate. ATP + (R)-Pantoate + beta-Alanine <=> AMP + Diphosphate + Pantothenate (R02473, EC 6.3.2.1). Catalysed by pantoate--beta-alanine ligase: A8L33_00935.

[Further reactions]
* CoA + Apo-[acyl-carrier protein] => Acyl-carrier protein + Adenosine 3',5'-bisphosphate. CoA + Apo-[acyl-carrier protein] <=> Adenosine 3',5'-bisphosphate + Acyl-carrier protein (R01625, EC 2.7.8.7). Catalysed by holo-[acyl-carrier protein] synthase: A8L33_06510.
* Pyruvate => (S)-2-Acetolactate. (S)-2-Acetolactate + CO2 <=> 2 Pyruvate (R00226, EC 2.2.1.6). Catalysed by acetolactate synthase I/II/III large subunit: A8L33_05090, A8L33_07030, A8L33_11635; acetolactate synthase I/III small subunit: A8L33_11630.
* (S)-2-Acetolactate => (R)-2,3-Dihydroxy-3-methylbutanoate. (R)-2,3-Dihydroxy-3-methylbutanoate + NADP+ <=> (S)-2-Acetolactate + NADPH + H+ (R04439, EC 1.1.1.86). Catalysed by ketol-acid reductoisomerase: A8L33_11625.
* (R)-2,3-Dihydroxy-3-methylbutanoate => 3-Methyl-2-oxobutanoic acid. (R)-2,3-Dihydroxy-3-methylbutanoate <=> 3-Methyl-2-oxobutanoic acid + H2O (R04441, EC 4.2.1.9). Catalysed by dihydroxy-acid dehydratase: A8L33_11640.
* 5,6-Dihydrouracil => 3-Ureidopropionate. 5,6-Dihydrouracil + H2O <=> 3-Ureidopropionate (R02269, EC 3.5.2.2). Catalysed by dihydropyrimidinase: A8L33_05650.
* 3-Ureidopropionate => beta-Alanine. 3-Ureidopropionate + H2O <=> beta-Alanine + CO2 + Ammonia (R00905, EC 3.5.1.6). Catalysed by beta-ureidopropionase: A8L33_05655.
* Pantetheine => Pantetheine 4'-phosphate. ATP + Pantetheine <=> ADP + Pantetheine 4'-phosphate (R02971, EC 2.7.1.33). Catalysed by type I pantothenate kinase: A8L33_06495.
* N-((R)-Pantothenoyl)-L-cysteine => (R)-4'-Phosphopantothenoyl-L-cysteine. ATP + N-((R)-Pantothenoyl)-L-cysteine <=> ADP + (R)-4'-Phosphopantothenoyl-L-cysteine (R04391, EC 2.7.1.33). Catalysed by type I pantothenate kinase: A8L33_06495.

Name of this pathway: Pantothenate and CoA biosynthesis - Microbacterium aurantiacum
KEGG pathway mcw00770
Class: Metabolism > Metabolism of cofactors and vitamins

[Modules complete in this genome]
* Valine/isoleucine biosynthesis, pyruvate => valine / 2-oxobutanoate => isoleucine (M00019)
* Coenzyme A biosynthesis, pantothenate => CoA (M00120)
